Pathway: Various types of N-glycan biosynthesis - Nipponia nippon (crested ibis)
KEGG pathway nni00513
Organism: Nipponia nippon (crested ibis) (Eukaryotes > Animals > Birds > other Neoaves)
Genes are placed on KEGG's reference pathway by orthology. The organism may not use every step.
Class: Metabolism > Glycan biosynthesis and metabolism

Reactions
* (Glc)3 (GlcNAc)2 (Man)9 (PP-Dol)1 + Protein asparagine => Dolichyl diphosphate + (Glc)3 (GlcNAc)2 (Man)9 (Asn)1. Protein asparagine + G00008 <=> Dolichyl diphosphate + G00009 (R05976, EC 2.4.99.18). Catalysed by dolichyl-diphosphooligosaccharide---protein glycosyltransferase: STT3B (104013880), STT3A (104016655); dolichyl-diphosphooligosaccharide---protein glycosyltransferase subunit 1 (ribophorin I): RPN1 (104022676); dolichyl-diphosphooligosaccharide---protein glycosyltransferase subunit 2 (ribophorin II): RPN2 (104009593); dolichyl-diphosphooligosaccharide---protein glycosyltransferase subunit DAD1/OST2: DAD1 (104012045); dolichyl-diphosphooligosaccharide---protein glycosyltransferase subunit MAGT1/TUSC3: TUSC3 (104020831), MAGT1 (104023205); oligosaccharyltransferase complex subunit OSTC: OSTC (104021164); dolichyl-diphosphooligosaccharide--protein glycosyltransferase subunit KCP2: KRTCAP2 (104020493), 104021477.
* (GlcNAc)2 (Man)9 (Asn)1 => (GlcNAc)2 (Man)8 (Asn)1. H2O + G00011 <=> D-Mannose + G10694 (R06722, EC 3.2.1.209). Catalysed by endoplasmic reticulum Man9GlcNAc2 1,2-alpha-mannosidase: MAN1B1 (104018375).
* (GlcNAc)2 (Man)8 (Asn)1 => (GlcNAc)2 (Man)5 (Asn)1. G10694 + 3 H2O <=> G00012 + 3 D-Mannose (R12479, EC 3.2.1.113). Catalysed by mannosyl-oligosaccharide alpha-1,2-mannosidase: MAN1A2 (104008647), MAN1A1 (104008861), MAN1C1 (104017726).
* (GlcNAc)2 (Man)5 (Asn)1 => (GlcNAc)3 (Man)5 (Asn)1. UDP-N-acetyl-D-glucosamine + G00012 <=> UDP + G00013 (R05983, EC 2.4.1.101). Catalysed by alpha-1,3-mannosyl-glycoprotein beta-1,2-N-acetylglucosaminyltransferase: MGAT1 (104011857).
* (GlcNAc)3 (Man)5 (Asn)1 => (GlcNAc)3 (Man)3 (Asn)1. G00013 + 2 H2O <=> G00014 + 2 alpha-D-Mannose (R05984, EC 3.2.1.114). Catalysed by alpha-mannosidase II: MAN2A2 (104017021), MAN2A1 (104022201).
* (GlcNAc)3 (Man)3 (Asn)1 => (GlcNAc)4 (Man)3 (Asn)1. UDP-N-acetyl-D-glucosamine + G00014 <=> UDP + G00015 (R05985, EC 2.4.1.143). Catalysed by alpha-1,6-mannosyl-glycoprotein beta-1,2-N-acetylglucosaminyltransferase: MGAT2 (104019496).
* (GlcNAc)4 (Man)3 (Asn)1 => Core fucose. GDP-L-fucose + G00015 <=> GDP + Core fucose (R05988, EC 2.4.1.68). Catalysed by glycoprotein 6-alpha-L-fucosyltransferase: FUT8 (104020397).
* (GlcNAc)3 (Man)3 (Asn)1 => (GlcNAc)3 (LFuc)1 (Man)3 (Asn)1. GDP-L-fucose + G00014 <=> GDP + G10770 (R09319, EC 2.4.1.68). Catalysed by glycoprotein 6-alpha-L-fucosyltransferase: FUT8.
* (Gal)1 (GlcNAc)3 (LFuc)1 (Man)3 (Asn)1 => (Gal)1 (GlcNAc)2 (LFuc)1 (Man)3 (Asn)1. G13057 + H2O <=> N-Acetyl-D-glucosamine + G13058 (R09323, EC 3.2.1.52). Catalysed by hexosaminidase: 104015268, HEXD (104022895).
* UDP-N-acetyl-D-glucosamine + N-Acetyl-D-glucosaminyldiphosphodolichol <=> UDP + N,N'-Chitobiosyldiphosphodolichol (R05970, EC 2.4.1.141). Catalysed by beta-1,4-N-acetylglucosaminyltransferase: ALG13 (104023585).
* GDP-D-mannose + N,N'-Chitobiosyldiphosphodolichol <=> GDP + G00003 (R05972, EC 2.4.1.142). Catalysed by beta-1,4-mannosyltransferase: ALG1 (104023535).
* GDP-D-mannose + G00003 <=> GDP + G00004 (R05973, EC 2.4.1.132). Catalysed by alpha-1,3/alpha-1,6-mannosyltransferase: ALG2 (104018204).
* G00005 + GDP-D-mannose <=> G10526 + GDP (R06127, EC 2.4.1.131). Catalysed by alpha-1,2-mannosyltransferase: ALG11 (104010943).
* G10526 + GDP-D-mannose <=> G00006 + GDP (R06128, EC 2.4.1.131). Catalysed by alpha-1,2-mannosyltransferase: ALG11.
* GDP-D-mannose + G00004 <=> GDP + G00005 (R06238, EC 2.4.1.257). Catalysed by alpha-1,3/alpha-1,6-mannosyltransferase: ALG2.
* Dolichyl phosphate D-mannose + G00006 <=> Dolichyl phosphate + G10595 (R06258, EC 2.4.1.258). Catalysed by alpha-1,3-mannosyltransferase: ALG3 (104015704).
* Dolichyl phosphate D-mannose + G10596 <=> Dolichyl phosphate + G10597 (R06260, EC 2.4.1.260). Catalysed by alpha-1,6-mannosyltransferase: ALG12 (104010710).
* Dolichyl phosphate D-mannose + G10597 <=> Dolichyl phosphate + G00007 (R06261, EC 2.4.1.261). Catalysed by alpha-1,2-mannosyltransferase: ALG9 (104008772).

Interactions and regulation (reference wiring, genes placed by orthology)
* MAN1B1 is linked to MAN1A2/MAN1A1/MAN1C1 (relation type not given).
* MAN1A2/MAN1A1/MAN1C1 is linked to MGAT1 (relation type not given).
* MGAT1 is linked to MAN2A2/MAN2A1 (relation type not given).
* MAN2A2/MAN2A1 is linked to MGAT2 (relation type not given).

Other genes on the map
* HEXB (104013387): LOW QUALITY PROTEIN: beta-hexosaminidase subunit beta [K12373; EC 3.2.1.52]
* HEXA (104016788): beta-hexosaminidase subunit alpha [K12373; EC 3.2.1.52]
* 104011085: alpha-1,3-mannosyl-glycoprotein 4-beta-N-acetylglucosaminyltransferase C-like [K13748; EC 2.4.1.201, 2.4.1.145]
